Protoporphyrin-IX biosynthesis in Brevibacterium yomogidense

Class: Porphyrin-containing compound metabolism. Proteins placed by automatic annotation (unreviewed entries).

Sub-pathway: 5-aminolevulinate from L-glutamyl-tRNA(Glu)
Step 1 of 2: glutamyl-tRNA reductase (EC 1.2.1.70); hydroxymethylbilane synthase (EC 2.5.1.61). Genes: hemA (FM105_09280, A0A1X6XHA0)
  (S)-4-amino-5-oxopentanoate + tRNA(Glu) + NADP(+) = L-glutamyl-tRNA(Glu) + NADPH + H(+) [RHEA:12344]
  4 porphobilinogen + H2O = hydroxymethylbilane + 4 NH4(+) [RHEA:13185]
Step 2 of 2: glutamate-1-semialdehyde 2,1-aminomutase (EC 5.4.3.8). Genes: hemL (FM105_09300, A0A1X6XJE5)
  (S)-4-amino-5-oxopentanoate = 5-aminolevulinate [RHEA:14265]

Sub-pathway: coproporphyrinogen-III from 5-aminolevulinate
Step 1 of 4: porphobilinogen synthase (EC 4.2.1.24). Genes: FM105_09290 (A0A1X6XH96)
  2 5-aminolevulinate = porphobilinogen + 2 H2O + H(+) [RHEA:24064]
Step 4 of 4: uroporphyrinogen decarboxylase (EC 4.1.1.37). Genes: hemE (FM105_07475, A0A1X6XEL8)
  uroporphyrinogen III + 4 H(+) = coproporphyrinogen III + 4 CO2 [RHEA:19865]
